Clusters of the STRING functional association network
Organism: Streptomyces platensis

Mixed, incl. YtcJ like, and Mannosyltransferase activity: nfdA_1, OSY48295.1, OSY48296.1, lnt_1, nfdA_2, lrp_1, OSY48300.1, OSY46493.1, proP_1, pucR_1, bdhA, OSY46498.1
Mixed, incl. YtcJ like, and Mannosyltransferase activity: nfdA_1, OSY48295.1, OSY48296.1, lnt_1, nfdA_2, lrp_1, OSY48300.1
Mixed, incl. CdaR, GGDEF-like domain, and Synthesis and degradation of ketone bodies: OSY46493.1, proP_1, pucR_1, bdhA, OSY46498.1
Mixed, incl. LUD domain, and Cysteine-rich domain: OSY48442.1, OSY48443.1, hprA_1, lutC, lutB, lutA, lutP, OSY45372.1, yusO_6, OSY45374.1, OSY44916.1, gph_2, ytrA_4, gph_4
Mixed, incl. Nickel cation binding, and Amino acid transport: ureD_1, ureG_1, ureF_1, ureC_1, ureB, ureA_1, ureD_2, ureG_2, ureF_2, ureC_2, ureA_2, entH, OSY45455.1, livH, OSY45457.1, lptB, livF, pdtaR, bpoA2_1, OSY45476.1, OSY45141.1, ureA_3, ureC_3, nrgA, glnB, glnD, glnE, OSY40648.1, OSY40649.1, OSY38577.1, OSY38578.1, OSY38579.1, OSY38580.1, OSY38581.1, OSY38582.1, hybD, OSY38584.1, hypA, hypB, hypF, hypC, hypD, hypE, OSY37501.1, yvdP_3, OSY36309.1, OSY36310.1
Mixed, incl. Nickel cation binding, and ATPase complex: ureD_1, ureG_1, ureF_1, ureC_1, ureB, ureA_1, ureD_2, ureG_2, ureF_2, ureC_2, ureA_2, ureA_3, ureC_3, nrgA, glnB, glnD, glnE, OSY38577.1, OSY38578.1, OSY38579.1, OSY38580.1, OSY38581.1, OSY38582.1, hybD, OSY38584.1, hypA, hypB, hypF, hypC, hypD, hypE
Mixed, incl. LUD domain, and Cysteine-rich domain: lutC, lutB, lutA, lutP, OSY45372.1, yusO_6, OSY45374.1
Nickel cation binding: ureD_1, ureG_1, ureF_1, ureC_1, ureB, ureA_1, ureD_2, ureG_2, ureF_2, ureC_2, ureA_2, ureA_3, ureC_3
Nickel cation binding: ureD_1, ureG_1, ureF_1, ureC_1, ureA_2, ureA_3
Mixed, incl. Protein maturation, and Enzyme activator activity: OSY38577.1, OSY38578.1, OSY38579.1, OSY38580.1, OSY38581.1, OSY38582.1, hybD, hypA, hypB, hypF, hypC, hypD, hypE
Mixed, incl. Enzyme activator activity, and Ferredoxin hydrogenase activity: OSY38577.1, OSY38578.1, OSY38579.1, OSY38580.1, OSY38581.1, OSY38582.1, hybD
ATPase complex, and Protein maturation: hypA, hypB, hypF, hypC, hypD, hypE
Mixed, incl. Leucine-binding protein domain, and Branched-chain amino acid transport: entH, OSY45455.1, livH, OSY45457.1, lptB, livF, pdtaR, bpoA2_1, OSY45476.1, OSY45141.1, OSY40648.1, OSY40649.1, OSY37501.1, yvdP_3, OSY36309.1, OSY36310.1
Mixed, incl. Leucine-binding protein domain, and Branched-chain amino acid transport: OSY45455.1, livH, OSY45457.1, lptB, livF, pdtaR, OSY45141.1, OSY40648.1, OSY36309.1, OSY36310.1
Branched-chain amino acid transport, and Leucine-binding protein domain: OSY45455.1, livH, OSY45457.1, lptB, livF
Mixed, incl. Fluoride transmembrane transport, and Alcohol dehydrogenase GroES-associated: gnl, crcB, OSY47594.1, crcB_1, kgtP_1, OSY45358.1, OSY45359.1, crcB-2, crcB_2, OSY45362.1, ureI, amdA, OSY45365.1, OSY45366.1, fdhA
Mixed, incl. Alcohol dehydrogenase GroES-associated, and Putative regulatory protein: OSY45359.1, OSY45362.1, ureI, amdA, fdhA
Fluoride transmembrane transport, and Nitrogen regulatory PII-like, alpha/beta: gnl, crcB, OSY47594.1, crcB_1, crcB-2, crcB_2
Mixed, incl. Site of DNA damage, and Zinc-finger: OSY47894.1, OSY46124.1, kptA, OSY45484.1, draG_1, OSY45486.1, draG_2, OSY45488.1, bbsF_1, mcl2_1, nrdR, OSY45086.1, OSY45087.1, yjjK, OSY45089.1, OSY45090.1, OSY44488.1, draG_3, OSY44498.1, OSY38851.1, OSY38852.1, bag_2, OSY38451.1, OSY38452.1, OSY34832.1, OSY34833.1, OSY34834.1
Mixed, incl. Site of DNA damage, and VIT family: OSY45484.1, draG_1, OSY45486.1, draG_2, OSY45488.1, bbsF_1, mcl2_1, nrdR, OSY45086.1, OSY45087.1, yjjK, OSY45089.1, OSY45090.1, draG_3, OSY44498.1
Site of DNA damage, and C-C_Bond_Lyase of the TIM-Barrel fold: OSY45486.1, draG_2, OSY45488.1, bbsF_1, mcl2_1
Mixed, incl. Phosphoglycerate mutase activity, and Repressor: nrdR, OSY45086.1, OSY45087.1, yjjK, OSY45089.1, OSY45090.1
Mixed, incl. Lactate oxidation, and FMN-dependent dehydrogenase: OSY48442.1, OSY48443.1, hprA_1, OSY44916.1, gph_2
Mixed, incl. Site of DNA damage, and Thylakoid: OSY47894.1, OSY46124.1, kptA, OSY44488.1, OSY38851.1, OSY38852.1, bag_2, OSY38451.1, OSY38452.1, OSY34832.1, OSY34833.1, OSY34834.1
Mixed, incl. Thylakoid, and SWIM zinc finger: bag_2, OSY38451.1, OSY38452.1, OSY34832.1, OSY34833.1, OSY34834.1
Mixed, incl. Purine nucleobase metabolic process, and [2Fe-2S]-binding: gcl, OSY48423.1, OSY48424.1, OSY48425.1, fprA, OSY48452.1, OSY48453.1, xdhA_1, hcrB_1, cdhC, OSY48457.1, OSY47881.1, nicA, hcrB_2, xdhA_2, OSY46631.1, OSY46632.1, ndhF_1, ndhS, pucD_1, pbuG_1, pucA, guaD_1, OSY45681.1, OSY44912.1, OSY44913.1, xdhA_3, OSY44915.1, alc, xdhA_4, hcrB_3, cutS_1, tcmN_4, OSY40901.1, OSY40902.1, OSY40903.1, OSY40904.1, OSY40905.1, atzA, OSY39341.1, OSY37775.1, OSY37776.1, OSY37777.1, allB, pucI, OSY37667.1, OSY37669.1, nboR, OSY37684.1, uox, hiuH, pucL, OSY37689.1, OSY37690.1, hyi, ndhF_2, cutS_2, pucD_2
Mixed, incl. Purine nucleobase metabolic process, and [2Fe-2S]-binding: gcl, OSY48452.1, OSY48453.1, xdhA_1, hcrB_1, cdhC, OSY48457.1, OSY47881.1, nicA, hcrB_2, xdhA_2, OSY46631.1, OSY46632.1, ndhF_1, ndhS, pucD_1, pbuG_1, pucA, guaD_1, OSY45681.1, OSY44912.1, OSY44913.1, xdhA_3, OSY44915.1, alc, xdhA_4, hcrB_3, cutS_1, tcmN_4, OSY40901.1, OSY40902.1, OSY40903.1, OSY40904.1, OSY40905.1, atzA, OSY39341.1, allB, pucI, OSY37667.1, OSY37669.1, nboR, OSY37684.1, uox, hiuH, pucL, OSY37689.1, OSY37690.1, hyi, ndhF_2, cutS_2, pucD_2
Mixed, incl. Purine nucleobase metabolic process, and [2Fe-2S]-binding: gcl, OSY48452.1, OSY48453.1, xdhA_1, hcrB_1, cdhC, OSY48457.1, OSY47881.1, nicA, hcrB_2, xdhA_2, ndhF_1, ndhS, pucD_1, pucA, guaD_1, OSY45681.1, OSY44912.1, OSY44913.1, xdhA_3, OSY44915.1, alc, xdhA_4, hcrB_3, cutS_1, OSY39341.1, allB, pucI, OSY37667.1, nboR, OSY37684.1, uox, hiuH, pucL, OSY37689.1, OSY37690.1, hyi, ndhF_2, cutS_2, pucD_2
Mixed, incl. CO dehydrogenase flavoprotein, C-terminal domain superfamily, and [2Fe-2S]-binding: OSY48452.1, OSY48453.1, xdhA_1, hcrB_1, cdhC, OSY48457.1, nicA, hcrB_2, xdhA_2, ndhF_1, ndhS, pucD_1, pucA, guaD_1, xdhA_4, hcrB_3, cutS_1, nboR, OSY37684.1, ndhF_2, cutS_2, pucD_2
Mixed, incl. CO dehydrogenase flavoprotein, C-terminal domain superfamily, and [2Fe-2S]-binding: nicA, hcrB_2, xdhA_2, ndhF_1, ndhS, pucD_1, pucA, guaD_1, xdhA_4, hcrB_3, cutS_1, nboR, OSY37684.1, ndhF_2, cutS_2, pucD_2
Mixed, incl. CO dehydrogenase flavoprotein, C-terminal, and [2Fe-2S]-binding: nicA, hcrB_2, xdhA_2, ndhF_1, ndhS, pucD_1, pucA, xdhA_4, hcrB_3, cutS_1, nboR
Mixed, incl. XdhC- CoxI, and MobA-like NTP transferase: ndhF_1, ndhS, pucD_1, pucA, nboR
Mixed, incl. XdhC- CoxI, and CO dehydrogenase flavoprotein, C-terminal: OSY48452.1, OSY48453.1, xdhA_1, hcrB_1, cdhC
Mixed, incl. Allantoin metabolic process, and Purine nucleobase metabolic process: gcl, OSY47881.1, OSY45681.1, alc, OSY39341.1, allB, pucI, OSY37667.1, uox, hiuH, pucL, OSY37689.1, OSY37690.1, hyi
Allantoin metabolic process, and Purine metabolism: OSY45681.1, alc, allB, uox, hiuH, pucL
Mixed, incl. HTH domain, and MTH1187/YkoF-like: gcl, OSY47881.1, OSY37689.1, OSY37690.1, hyi
Mixed, incl. Class I-like SAM-dependent O-methyltransferase, and Dimerisation domain: tcmN_4, OSY40901.1, OSY40902.1, OSY40903.1, OSY40904.1
Mixed, incl. Serine family amino acid metabolic process, and Methionine metabolic process: hom, thrC_1, thrB, glyA_1, ltaE_1, patB, OSY46913.1, sbnA_2, mlr_1, folD_1, ydcO, metB_1, OSY46932.1, OSY46933.1, sbnA_3, OSY46935.1, OSY46661.1, metE, ald_1, ahcY_1, metK, OSY45695.1, metB_2, tdcB_1, metB_3, mmuM, alaA_1, serA_1, alr_2, mlr_2, rapL_1, serC, cbs, alaA_2, dpaL, purU, OSY40664.1, vioD, rapL_2, thrC_2, metH, serB, metF, gcvP, vdh, folD_2, tdcB_2, ahcY_2, gcvT_2, gcvH, glyA2, sdaA, sbnA_6, glyA_2
Mixed, incl. Domain of unknown function DUF305, CopM-like, and Calcium ion binding: OSY48423.1, OSY48424.1, OSY48425.1, fprA, OSY37775.1, OSY37776.1, OSY37777.1
Glycine, serine and threonine metabolism, and One-carbon metabolic process: hom, thrC_1, thrB, glyA_1, ltaE_1, patB, mlr_1, folD_1, OSY46661.1, metE, ald_1, ahcY_1, metK, OSY45695.1, metB_2, tdcB_1, metB_3, mmuM, alaA_1, serA_1, alr_2, mlr_2, rapL_1, serC, cbs, alaA_2, dpaL, purU, OSY40664.1, vioD, rapL_2, thrC_2, metH, serB, metF, gcvP, vdh, folD_2, tdcB_2, ahcY_2, gcvT_2, gcvH, glyA2, sdaA, sbnA_6, glyA_2
